Triacylglycerol biosynthesis in Goekera deserti

Class: Glycerolipid metabolism. Proteins placed by automatic annotation (unreviewed entries).

Member: diacylglycerol O-acyltransferase (EC 2.3.1.20). Genes: G1H19_00775 (A0A7K3W7V7)
  an acyl-CoA + a 1,2-diacyl-sn-glycerol = a triacyl-sn-glycerol + CoA [RHEA:10868]
